A KEGG organism pathway
Organism: Enterobacter sichuanensis (Prokaryotes > Bacteria > Enterobacteria > Enterobacter)
Derived from the reference map by orthology, which does not show that the pathway is active here.

## Reactions
  5-Fluoromuconolactone => 2-Maleylacetate. 5-Fluoromuconolactone + H2O <=> 2-Maleylacetate + Hydrofluoric acid (R08120, EC 3.1.1.45). Catalysed by carboxymethylenebutenolidase: C1N69_22020.
  4-Fluoromuconolactone => 2-Maleylacetate. 4-Fluoromuconolactone + H2O <=> 2-Maleylacetate + Hydrofluoric acid (R08121, EC 3.1.1.45). Catalysed by carboxymethylenebutenolidase: C1N69_22020.

This pathway is Fluorobenzoate degradation - Enterobacter sichuanensis.
KEGG pathway esh00364
Class: Metabolism > Xenobiotics biodegradation and metabolism
